One subsystem of AGORA2 Providencia burhodogranariea DSM 19968, a genome-scale metabolic model of Providencia burhodogranariea DSM 19968, version 2.01: 29 reactions and 34 genes.
Reactions are grouped by the subsystem they have in other AGORA2 strains.

reaction | equation | compartment | EC | gene rule | PMID
alcohol dehydrogenase (ethanol) | Ethanol + NAD+ <-> Acetaldehyde + H+ + NADH | cytoplasm | 1.1.1.1, 1.1.1.71 | OOA_RS04915 or OOA_RS08880 | -
Aldehyde Dehydrogenase (Acetaldehyde, NAD) | Acetaldehyde + H2O + NAD+ -> Acetate + 2 H+ + NADH | cytoplasm | 1.2.1.3, 1.2.1.5 | OOA_RS06615 | -
Acetyl Coenzyme A Synthetase | Acetate + ATP + CoA -> Acetyl-CoA + AMP + Diphosphate | cytoplasm | 6.2.1.1 | OOA_RS15960 | -
pyruvate dehydrogenase (dihydrolipoamide) reversible | S-Acetyldihydrolipoamide + CoA <-> Acetyl-CoA + dihydrolipoamide | cytoplasm | 2.3.1.12 | OOA_RS01630 | -
pyruvate dehydrogenase (dihydrolipoamide dehydrogenase) | dihydrolipoamide + NAD+ -> H+ + lipoamide + NADH | cytoplasm | 1.8.1.4 | OOA_RS01635 | -
Thiamin diphosphate carboxylase | Acetaldehyde + Thiamine diphosphate <-> Hydroxy ethyl Thiamin diphosphate | cytoplasm | - | OOA_RS00245 | -
aldehyde dehydrogenase D glyceraldehyde NAD | D-Glyceraldehyde + H2O + NAD+ -> D-glycerate + 2 H+ + NADH | cytoplasm | - | OOA_RS06615 | -
Enolase | D-Glycerate 2-phosphate <-> H2O + Phosphoenolpyruvate | cytoplasm | 4.2.1.11 | OOA_RS00610 | -
Pyruvate Kinase | ADP + H+ + Phosphoenolpyruvate -> ATP + Pyruvate | cytoplasm | 2.7.1.40 | OOA_RS07155 or OOA_RS06435 | -
phosphoenolpyruvate synthase | ATP + H2O + Pyruvate -> AMP + 2 H+ + Phosphoenolpyruvate + phosphate | cytoplasm | 2.7.9.2 | OOA_RS14975 or OOA_RS07215 | -
fructose-1-phosphate kinase | ATP + D-Fructose 1-phosphate -> ADP + D-Fructose 1,6-bisphosphate + H+ | cytoplasm | 2.7.1.56 | unknown gene and (OOA_RS03755 or OOA_RS00850) | -
Fructose-Bisphosphate Aldolase | D-Fructose 1,6-bisphosphate <-> Dihydroxyacetone phosphate + Glyceraldehyde 3-phosphate | cytoplasm | 4.1.2.13 | OOA_RS16970 or OOA_RS04230 | -
Triose-Phosphate Isomerase | Dihydroxyacetone phosphate <-> Glyceraldehyde 3-phosphate | cytoplasm | 5.3.1.1 | OOA_RS17825 | -
Glyceraldehyde-3-Phosphate Dehydrogenase | Glyceraldehyde 3-phosphate + NAD+ + phosphate <-> 3-Phospho-D-glyceroyl phosphate + H+ + NADH | cytoplasm | 1.2.1.12, 1.2.1.59 | OOA_RS08610 or OOA_RS04785 | -
Acylphosphatase | 3-Phospho-D-glyceroyl phosphate + H2O -> 3-Phospho-D-glycerate + H+ + phosphate | cytoplasm | 3.6.1.7 | OOA_RS09050 | -
Phosphoglycerate Kinase | 3-Phospho-D-glycerate + ATP <-> 3-Phospho-D-glyceroyl phosphate + ADP | cytoplasm | 2.7.2.3 | OOA_RS16965 | -
Phosphoglycerate Mutase | D-Glycerate 2-phosphate <-> 3-Phospho-D-glycerate | cytoplasm | 5.4.2.1, 5.4.2.11, 5.4.2.12 | OOA_RS16345 or OOA_RS13435 or OOA_RS10100 | -
Fructose-Bisphosphatase | D-Fructose 1,6-bisphosphate + H2O -> D-Fructose 6-phosphate + phosphate | cytoplasm | 3.1.3.11 | OOA_RS16160 or OOA_RS07900 or OOA_RS11235 | -
beta-D-Glucose 6-phosphate ketol-isomerase | beta-D-glucose 6-phosphate <-> D-Fructose 6-phosphate | cytoplasm | 5.3.1.9 | OOA_RS18675 | -
Phosphofructokinase | ATP + D-Fructose 6-phosphate -> ADP + D-Fructose 1,6-bisphosphate + H+ | cytoplasm | 2.7.1.11 | OOA_RS17840 | -
Glucose-6-Phosphate Isomerase | D-Glucose 6-phosphate <-> D-Fructose 6-phosphate | cytoplasm | 5.3.1.9 | OOA_RS18675 | -
Glucose-1-phosphatase, irreversible | D-Glucose 1-phosphate + H2O -> D-glucose + phosphate | cytoplasm | - | OOA_RS08605 | -
aldose 1-epimerase (glucose), reversible | beta D-glucose <-> D-glucose | cytoplasm | 5.1.3.3 | OOA_RS01830 | -
Hexokinase (D-Glucose:ATP) | ATP + D-glucose -> ADP + D-Glucose 6-phosphate + H+ | cytoplasm | 2.7.1.1, 2.7.1.2 | - | -
alpha-D-Glucose 6-phosphate ketol-isomerase | D-Glucose 6-phosphate <-> beta-D-glucose 6-phosphate | cytoplasm | 5.3.1.9 | OOA_RS18675 | -
phosphoglucomutase | beta D-Glucose 1-phosphate <-> beta-D-glucose 6-phosphate | cytoplasm | 5.4.2.2 | OOA_RS00070 | -
Phosphoglucomutase | D-Glucose 1-phosphate <-> D-Glucose 6-phosphate | cytoplasm | 5.4.2.2, 5.4.2.5, 5.4.2.8 | OOA_RS09285 | -
glucose-1-phosphate adenylyltransferase | ATP + D-Glucose 1-phosphate + H+ -> ADP alpha-D-glucoside(2-) + Diphosphate | cytoplasm | 2.7.7.27 | OOA_RS01175 and unknown gene | -
Phosphofructokinase | ATP + D-Tagatose 6-phosphate -> ADP + H+ + D-Tagatose 1,6-biphosphate | cytoplasm | 2.7.1.11 | (unknown gene and (OOA_RS00850 or OOA_RS03755)) or OOA_RS17840 | -

Subsystem: Glycolysis/gluconeogenesis